One subsystem of EMBL GEMs Streptomyces pristinaespiralis HCCB 10218, a genome-scale metabolic model of Streptomyces pristinaespiralis HCCB 10218: 11 reactions and 11 genes.
The model file names no subsystems; reactions are grouped by the subsystem or pathway that their identifiers have in BiGG, VMH, KEGG or MetaCyc, so a group may be only a fragment of its pathway.

1. Acyl Carrier Protein Synthase, EC 3.6.1.-
   Coenzyme A + H2O -> 2 H+ + Pantetheine 4'-phosphate + Adenosine 3',5'-bisphosphate  (cytosol)
   Genes: WP_037776468.1

2. Futalosine synthase
   Chorismate + H+ + IMP + Phosphoenolpyruvate -> CO2 + 2 Phosphate + Pyruvate + Futalosine  (cytosol)
   Genes: H3L99_RS20540

3. Futalosine hydrolase, EC 3.2.2.26
   H2O + Futalosine -> Hypoxanthine + De-hypoxanthine futalosine  (cytosol)
   Genes: H3L99_RS16145

4. Dehypoxanthinylfutalosine cyclase
   2 S-Adenosyl-L-methionine + 2 Flavodoxin reduced + De-hypoxanthine futalosine -> 2 5'-Deoxyadenosine + 2 Flavodoxin semi oxidized + 2 L-Methionine + Cyclic de-hypoxanthine futalosine  (cytosol)
   Genes: mqnC or mqnE

5. 1,4-dihydroxy-6-naphthoate synthase
   Cyclic de-hypoxanthine futalosine -> 1,4-Dihydroxy-2-naphthoate + D-Glyceraldehyde  (cytosol)
   Genes: WP_037776627.1

6. Hydroxymethylpyrimidine kinase (CTP)
   4-Amino-5-hydroxymethyl-2-methylpyrimidine + CTP -> 4-Amino-2-methyl-5-phosphomethylpyrimidine + CDP + H+  (cytosol)
   Genes: WP_053557725.1

7. Hydroxymethylpyrimidine kinase (UTP)
   4-Amino-5-hydroxymethyl-2-methylpyrimidine + UTP -> 4-Amino-2-methyl-5-phosphomethylpyrimidine + H+ + UDP  (cytosol)
   Genes: WP_053557725.1

8. Hydroxymethylpyrimidine kinase (GTP)
   4-Amino-5-hydroxymethyl-2-methylpyrimidine + GTP -> 4-Amino-2-methyl-5-phosphomethylpyrimidine + GDP + H+  (cytosol)
   Genes: WP_053557725.1

9. Phosphopantothenate-cysteine ligase, EC 6.3.2.5
   D-4'-Phosphopantothenate + CTP + L-Cysteine -> N-((R)-4-Phosphopantothenoyl)-L-cysteine + CDP + H+ + Phosphate  (cytosol)
   Genes: WP_005314906.1 or WP_037777084.1

10. Oxygen Independent coproporphyrinogen-III oxidase
   2 S-Adenosyl-L-methionine + Coproporphyrinogen III + 2 Nicotinamide adenine dinucleotide phosphate - reduced + 2 Ferredoxin (oxidized form 4:2) -> 2 CO2 + 2 5'-Deoxyadenosine + 2 H+ + 2 L-Methionine + 2 Nicotinamide adenine dinucleotide phosphate + Protoporphyrinogen IX + 2 Ferredoxin (reduced form 4:2)  (cytosol)
   Genes: WP_078535195.1

11. 2C-methyl-D-erythritol 2,4 cyclodiphosphate dehydratase
   2-C-methyl-D-erythritol 2,4-cyclodiphosphate + H+ + Ferredoxin (reduced form 4:2) -> 1-hydroxy-2-methyl-2-(E)-butenyl 4-diphosphate + H2O + Ferredoxin (oxidized form 4:2)  (cytosol)
   Genes: ispG

Genes: WP_037776468.1, WP_078535195.1, WP_037776627.1, mqnC, mqnE, H3L99_RS16145, H3L99_RS20540, WP_053557725.1, ispG, WP_005314906.1, WP_037777084.1

Subsystem: Vitamins and Cofactor Biosynthesis